Organism: Citrus clementina
Source: MapMan bin assignment (PLAZA 5.0)

Genes assigned to this bin (3):
- LOC18036948 (polyadenylate-binding protein 2)
- LOC18034499 (polyadenylate-binding protein 2)
- LOC18045613 (polyadenylate-binding protein 1)

MapMan bin: RNA processing > RNA 3'-end processing > mRNA polyadenylation > poly(A) RNA polymerase activity > poly(A) RNA polymerase regulatory protein
Identifier: 16.3.1.1.2
Parent bin: RNA processing > RNA 3'-end processing > mRNA polyadenylation > poly(A) RNA polymerase activity
